# Novobiocin biosynthesis - Mycolicibacterium aurum
KEGG pathway mauu00401
Organism: Mycolicibacterium aurum (Prokaryotes > Bacteria > Actinomycetota > Mycolicibacterium)
Projected from a reference pathway through KEGG orthologs, so not all of it need apply to this organism.
Class: Metabolism > Biosynthesis of other secondary metabolites

Reactions:
  L-Tyrosine <=> 3-(4-Hydroxyphenyl)pyruvate. L-Tyrosine + 2-Oxoglutarate <=> 3-(4-Hydroxyphenyl)pyruvate + L-Glutamate (R00734, EC 2.6.1.9). Catalysed by histidinol-phosphate aminotransferase: hisC (NCTC10437_02651), pat (NCTC10437_05368).
  Prephenate => 3-(4-Hydroxyphenyl)pyruvate. Prephenate + NAD+ <=> 3-(4-Hydroxyphenyl)pyruvate + CO2 + NADH + H+ (R01728, EC 1.3.1.12). Catalysed by prephenate dehydrogenase: tyrC (NCTC10437_05341).
